# Cell division > DNA replication > initiation > GINS DNA replication fork maintenance complex > component *(PSF3)

Organism: Solanum tuberosum
Source: MapMan bin assignment (Mercator4 v7, UniTato)

Genes assigned to this bin (1):
- Soltu.DM.05G004300

Identifier: 12.1.2.4.3
Parent bin: Cell division > DNA replication > initiation > GINS DNA replication fork maintenance complex
